# Alanine, aspartate and glutamate metabolism - Burkholderiales bacterium YL45
KEGG pathway bbay00250
Organism: Burkholderiales bacterium YL45 (Prokaryotes > Bacteria > Betaproteobacteria > unclassified Burkholderiales)
Genes are placed on KEGG's reference pathway by orthology. The organism may not use every step.
Class: Metabolism > Amino acid metabolism

## Reactions
  L-Glutamate <=> Ammonia + 2-Oxoglutarate. L-Glutamate + NADP+ + H2O <=> 2-Oxoglutarate + Ammonia + NADPH + H+ (R00248, EC 1.4.1.13). Catalysed by glutamate synthase (NADPH) large chain: A4V04_12670; glutamate synthase (NADPH) small chain: A4V04_07485, gltD (A4V04_12665).
  L-Glutamine + 2-Oxoglutarate => L-Glutamate. 2 L-Glutamate + NADP+ <=> L-Glutamine + 2-Oxoglutarate + NADPH + H+ (R00114, EC 1.4.1.13). Catalysed by glutamate synthase (NADPH) large chain: A4V04_12670; glutamate synthase (NADPH) small chain: A4V04_07485, gltD.
  L-Glutamate => L-Glutamine. ATP + L-Glutamate + Ammonia <=> ADP + Orthophosphate + L-Glutamine (R00253, EC 6.3.1.2). Catalysed by glutamine synthetase: A4V04_05650.
  L-Glutamine => Ammonia + L-Glutamate. L-Glutamine + H2O <=> L-Glutamate + Ammonia (R00256, EC 6.3.5.5). Catalysed by carbamoyl-phosphate synthase large subunit: carB (A4V04_06925); carbamoyl-phosphate synthase small subunit: A4V04_06935.
  L-Glutamine => Carbamoyl phosphate. 2 ATP + L-Glutamine + HCO3- + H2O <=> 2 ADP + Orthophosphate + L-Glutamate + Carbamoyl phosphate (R00575, EC 6.3.5.5). Catalysed by carbamoyl-phosphate synthase large subunit: carB; carbamoyl-phosphate synthase small subunit: A4V04_06935.
  L-Glutamine => D-Glucosamine 6-phosphate. L-Glutamine + D-Fructose 6-phosphate <=> L-Glutamate + D-Glucosamine 6-phosphate (R00768, EC 2.6.1.16). Catalysed by glutamine---fructose-6-phosphate transaminase (isomerizing): A4V04_10715.
  L-Glutamine => 5-Phosphoribosylamine. 5-Phosphoribosylamine + Diphosphate + L-Glutamate <=> L-Glutamine + 5-Phospho-alpha-D-ribose 1-diphosphate + H2O (R01072, EC 2.4.2.14). Catalysed by amidophosphoribosyltransferase: A4V04_03510.
  L-Asparagine => L-Aspartate. L-Asparagine + H2O <=> L-Aspartate + Ammonia (R00485, EC 3.5.1.1). Catalysed by L-asparaginase: A4V04_03435, A4V04_04330, A4V04_04630, A4V04_07610, A4V04_10135, A4V04_11415; L-asparaginase / beta-aspartyl-peptidase: A4V04_05555.
  L-Aspartate => Fumarate. L-Aspartate <=> Fumarate + Ammonia (R00490, EC 4.3.1.1). Catalysed by aspartate ammonia-lyase: A4V04_01590, A4V04_01610, A4V04_01615, A4V04_01650, A4V04_01660, A4V04_02115, A4V04_04245, A4V04_04255, A4V04_09640, A4V04_09670, A4V04_09705.
  L-Aspartate <=> D-Aspartate (R00491, EC 5.1.1.13). Catalysed by aspartate racemase: A4V04_03660.
  L-Aspartate => N6-(1,2-Dicarboxyethyl)-AMP. GTP + IMP + L-Aspartate <=> GDP + Orthophosphate + N6-(1,2-Dicarboxyethyl)-AMP (R01135, EC 6.3.4.4). Catalysed by adenylosuccinate synthase: A4V04_00315.
  N6-(1,2-Dicarboxyethyl)-AMP => Fumarate. N6-(1,2-Dicarboxyethyl)-AMP <=> Fumarate + AMP (R01083, EC 4.3.2.2). Catalysed by adenylosuccinate lyase: A4V04_00995.
  L-Aspartate => N-(L-Arginino)succinate. ATP + L-Citrulline + L-Aspartate <=> AMP + Diphosphate + N-(L-Arginino)succinate (R01954, EC 6.3.4.5). Catalysed by argininosuccinate synthase: A4V04_04720.
  N-(L-Arginino)succinate => Fumarate. N-(L-Arginino)succinate <=> Fumarate + L-Arginine (R01086, EC 4.3.2.1). Catalysed by argininosuccinate lyase: A4V04_01525, A4V04_01645, A4V04_02425, A4V04_07160, A4V04_08800, A4V04_09610, A4V04_11325, A4V04_12050.
